Amino acids and related molecules in Streptomyces acidiscabies 84 104
Subsystem of EMBL GEMs Streptomyces acidiscabies 84 104, a genome-scale metabolic model of Streptomyces acidiscabies 84 104. It holds 10 reactions and 8 genes.
The model file names no subsystems; reactions are grouped by the subsystem or pathway that their identifiers have in BiGG, VMH, KEGG or MetaCyc, so a group may be only a fragment of its pathway.

- D-Alanyl-D-alanine + H2O → 2 D-Alanine in the extracellular space. D alanyl aminopeptidase (EC 3.4.13.22), encoded by ACSCB5_RS03290.
- (R)-2,3-Dihydroxy-3-methylpentanoate → H2O + R 2 Oxo 3 methylpentanoate in the cytosol. Dihydroxy acid dehydratase  2 3 dihydroxy 3 methylpentanoate, encoded by araD.
- H2O + L-Isoleucine + Nicotinamide adenine dinucleotide ⇌ H+ + Nicotinamide adenine dinucleotide - reduced + Ammonium + R 2 Oxo 3 methylpentanoate in the cytosol. Isoleucine dehydrogenase (EC 1.4.1.20, 1.4.1.9), encoded by ACSCB5_RS40860.
- Reduced glutathione + H2O ⇌ Cys-Gly + L-Glutamate in the extracellular space. Gamma glutamyltransferase (EC 3.4.19, 3.4.19.13), encoded by WP_029184041.1.
- H2O + 4-Imidazolone-5-propanoate → N-Formimidoyl-L-glutamate in the cytosol. Imidazolonepropionase (EC 3.5.2, 3.5.2.7), encoded by hutI.
- H2O + S-Ribosyl-L-homocysteine → L-Homocysteine + D-Ribose in the cytosol. 5 deoxyribos 5 ylhomocysteinase (EC 4.4.1.21), no gene assigned.
- L-Cysteine + H2O → H+ + Hydrogen sulfide + Ammonium + Pyruvate in the cytosol. Tryptophanase  L cysteine (EC 4.4.1.1, 4.4.1.28, 4.4.1.8), encoded by ACSCB5_RS41780.
- L-Glutamate + 3-(Imidazol-4-yl)-2-oxopropyl phosphate → 2-Oxoglutarate + H+ + L-Histidinol phosphate in the cytosol. Histidinol phosphate transaminase (EC 2.6.1.9), encoded by ACSCB5_RS29515.
- 2-Oxoglutarate + L Ornithine → L-Glutamate + L-Glutamate 5-semialdehyde in the cytosol. Ornithine transaminase (EC 2.6.1.13), encoded by rocD.
- N2-Acetyl-L-ornithine + L-Glutamate ⇌ N-Acetyl-L-glutamate + L Ornithine in the cytosol. Ornithine transacetylase (EC 2.3.1.35), no gene assigned.

Genes: ACSCB5_RS03290, araD, WP_029184041.1, ACSCB5_RS29515, ACSCB5_RS40860, hutI, rocD, ACSCB5_RS41780